Organism: Micromonospora krabiensis. Proteins placed by automatic annotation (unreviewed entries).

Member: cytochrome-c oxidase (EC 7.1.1.9). Genes: GA0070620_1666 (A0A1C3N0V4), GA0070620_3174 (A0A1C3N503)
  4 Fe(II)-[cytochrome c] + O2 + 8 H(+)(in) = 4 Fe(III)-[cytochrome c] + 2 H2O + 4 H(+)(out) [RHEA:11436]

Pathway: oxidative phosphorylation (energy metabolism) in Micromonospora krabiensis.
